Chromatin organisation > post-translational histone modification > histone acetylation > NuA4 histone acetyltransferase complex > module shared with NuA4/SWR1 complexes
Chenopodium quinoa, MapMan bin assignment (PLAZA 5.0)

Identifier: 12.3.1.1.5
Parent bin: Chromatin organisation > post-translational histone modification > histone acetylation > NuA4 histone acetyltransferase complex
Child terms with annotated genes: Chromatin organisation > post-translational histone modification > histone acetylation > NuA4 histone acetyltransferase complex > module shared with NuA4/SWR1 complexes > component ARP4 (2); Chromatin organisation > post-translational histone modification > histone acetylation > NuA4 histone acetyltransferase complex > module shared with NuA4/SWR1 complexes > component YAF9 (5); Chromatin organisation > post-translational histone modification > histone acetylation > NuA4 histone acetyltransferase complex > module shared with NuA4/SWR1 complexes > recruitment factor component SWC4 (2)

Chromatin organisation > post-translational histone modification > histone acetylation > NuA4 histone acetyltransferase complex > module shared with NuA4/SWR1 complexes > component ARP4 (2):
- AUR62025878
- AUR62029850

Chromatin organisation > post-translational histone modification > histone acetylation > NuA4 histone acetyltransferase complex > module shared with NuA4/SWR1 complexes > component YAF9 (5):
AUR62043806 LOC110697022 LOC110712867 LOC110732787 LOC110739583

Chromatin organisation > post-translational histone modification > histone acetylation > NuA4 histone acetyltransferase complex > module shared with NuA4/SWR1 complexes > recruitment factor component SWC4 (2):
- LOC110732992 (SWR1-complex protein 4-like)
- AUR62011755
